Hydrolases: acting on carbon-carbon bonds (EC 3.7) in the metabolic network seed_Opt224308_1 of Bacillus subtilis (strain 168)

- 3D-(3,5/4)-Trihydroxycyclohexane-1,2-dione acylhydrolase (decyclizing) (rxn12147): 3D-3,5/4-trihydroxycyclohexane-1,2-dione + H2O => 5-deoxy-D-glucuronate + H(+) [cytoplasm]. Genes: peg.3978. EC 3.7.1.22
- R503-RXN.c (rxn03931): 3D-3,5/4-trihydroxycyclohexane-1,2-dione + H2O => DKH [cytoplasm]. Genes: peg.3978. EC 3.7.1.-
